Organism: Lupinus albus
Source: MapMan bin assignment (PLAZA 5.0)

Genes assigned to this bin (2):
- Lalb_Chr08g0235931
- Lalb_Chr12g0199331

MapMan bin: Photosynthesis > photophosphorylation > photosystem II > photosynthetic acclimation > thylakoid grana stacking > regulatory factor (RIQ)
Identifier: 1.1.1.5.4.1
Parent bin: Photosynthesis > photophosphorylation > photosystem II > photosynthetic acclimation > thylakoid grana stacking
